Protein lipoylation via exogenous pathway in Microsporum canis CBS 113480

Class: Protein modification. Proteins placed by automatic annotation (unreviewed entries).

Other members. Genes: MCYG_01144 (C5FEW2)
